A KEGG organism pathway
Organism: Mastomys coucha (southern multimammate mouse) (Eukaryotes > Animals > Mammals > Rodents)
Projected from a reference pathway through KEGG orthologs, so not all of it need apply to this organism.

## Reaction sequence 1
1. UDP-N-acetyl-alpha-D-glucosamine => N-Acetyl-D-mannosamine. UDP-N-acetyl-alpha-D-glucosamine + H2O <=> N-Acetyl-D-mannosamine + UDP (R00414, EC 3.2.1.183). Catalysed by bifunctional UDP-N-acetylglucosamine 2-epimerase / N-acetylmannosamine kinase: Gne (116095921).
2. N-Acetyl-D-mannosamine => N-Acetyl-D-mannosamine 6-phosphate. ATP + N-Acetyl-D-mannosamine <=> ADP + N-Acetyl-D-mannosamine 6-phosphate (R02705, EC 2.7.1.60). Catalysed by bifunctional UDP-N-acetylglucosamine 2-epimerase / N-acetylmannosamine kinase: Gne.
3. N-Acetyl-D-mannosamine 6-phosphate <=> N-Acetylneuraminate 9-phosphate. N-Acetylneuraminate 9-phosphate + Orthophosphate <=> N-Acetyl-D-mannosamine 6-phosphate + Phosphoenolpyruvate + H2O (R04435, EC 2.5.1.56, 2.5.1.57). Catalysed by sialic acid synthase: Nans (116095967).
4. N-Acetylneuraminate 9-phosphate => N-Acetylneuraminate. N-Acetylneuraminate 9-phosphate + H2O <=> N-Acetylneuraminate + Orthophosphate (R01805, EC 3.1.3.29). Catalysed by N-acylneuraminate-9-phosphatase: Nanp (116091138).
5. N-Acetylneuraminate <=> CMP-N-acetylneuraminate. CTP + N-Acetylneuraminate <=> Diphosphate + CMP-N-acetylneuraminate (R01117, EC 2.7.7.43). Catalysed by N-acylneuraminate/3-deoxy-D-glycero-D-galacto-nononate cytidylyltransferase: Cmas (116099768).
6. CMP-N-acetylneuraminate => CMP-N-glycoloylneuraminate. CMP-N-acetylneuraminate + 2 Ferrocytochrome b5 + Oxygen + 2 H+ <=> CMP-N-glycoloylneuraminate + 2 Ferricytochrome b5 + H2O (R01115, EC 1.14.18.2). Catalysed by CMP-N-acetylneuraminate monooxygenase: 116081601.

## Reaction sequence 2
1. GDP-mannose => GDP-4-dehydro-6-deoxy-D-mannose. GDP-mannose <=> GDP-4-dehydro-6-deoxy-D-mannose + H2O (R00888, EC 4.2.1.47). Catalysed by GDPmannose 4,6-dehydratase: Gmds (116081425).
2. GDP-4-dehydro-6-deoxy-D-mannose => GDP-L-fucose. GDP-L-fucose + NADP+ <=> GDP-4-dehydro-6-deoxy-D-mannose + NADPH + H+ (R05692, EC 1.1.1.271). Catalysed by GDP-L-fucose synthase: Gfus (116074245).

## Further reactions
  UDP-glucose => UDP-glucuronate. UDP-glucose + H2O + 2 NAD+ <=> UDP-glucuronate + 2 NADH + 2 H+ (R00286, EC 1.1.1.22). Catalysed by UDPglucose 6-dehydrogenase: Ugdh (116071051).
  dTDP-glucose => dTDP-4-oxo-6-deoxy-D-glucose. dTDP-glucose <=> dTDP-4-oxo-6-deoxy-D-glucose + H2O (R06513, EC 4.2.1.46). Catalysed by dTDP-glucose 4,6-dehydratase: Tgds (116084583).
  D-Mannose 6-phosphate => 3-Deoxy-D-glycero-D-galacto-non-2-ulopyranosonate 9-phosphate. Phosphoenolpyruvate + D-Mannose 6-phosphate + H2O <=> 3-Deoxy-D-glycero-D-galacto-non-2-ulopyranosonate 9-phosphate + Orthophosphate (R11439, EC 2.5.1.132). Catalysed by sialic acid synthase: Nans.
  3-Deoxy-D-glycero-D-galacto-non-2-ulopyranosonate => CMP-3-deoxy-D-glycero-D-galacto-non-2-ulopyranosonate. CTP + 3-Deoxy-D-glycero-D-galacto-non-2-ulopyranosonate <=> Diphosphate + CMP-3-deoxy-D-glycero-D-galacto-non-2-ulopyranosonate (R11441, EC 2.7.7.92). Catalysed by N-acylneuraminate/3-deoxy-D-glycero-D-galacto-nononate cytidylyltransferase: Cmas.
  D-Mannose 1-phosphate <=> GDP-mannose. GTP + D-Mannose 1-phosphate <=> Diphosphate + GDP-mannose (R00885, EC 2.7.7.13). Catalysed by mannose-1-phosphate guanylyltransferase: Gmppb (116072018), Gmppa (116088611).
  Ferrocytochrome b5 + N-Acetylneuraminate => Ferricytochrome b5 + N-Glycoloyl-neuraminate. N-Acetylneuraminate + 2 Ferrocytochrome b5 + Oxygen + 2 H+ <=> N-Glycoloyl-neuraminate + 2 Ferricytochrome b5 + H2O (R01803, EC 1.14.18.2). Catalysed by CMP-N-acetylneuraminate monooxygenase: 116081601.
  N-Glycoloyl-neuraminate <=> CMP-N-glycoloylneuraminate. CTP + N-Glycoloyl-neuraminate <=> Diphosphate + CMP-N-glycoloylneuraminate (R04215, EC 2.7.7.43). Catalysed by N-acylneuraminate/3-deoxy-D-glycero-D-galacto-nononate cytidylyltransferase: Cmas.
  Ferricytochrome b5 => Ferrocytochrome b5. NADH + 2 Ferricytochrome b5 <=> NAD+ + 2 Ferrocytochrome b5 + H+ (R00100, EC 1.6.2.2). Catalysed by cytochrome-b5 reductase: 116072081, 116076798, Cyb5r5 (116096348), 116099515, 116102754.
  N-Acetylneuraminate => N-Acetyl-D-mannosamine. N-Acetylneuraminate <=> N-Acetyl-D-mannosamine + Pyruvate (R01811, EC 4.1.3.3). Catalysed by N-acetylneuraminate lyase: Npl (116101289).
  D-Glucose 1-phosphate <=> UDP-glucose. UTP + D-Glucose 1-phosphate <=> Diphosphate + UDP-glucose (R00289, EC 2.7.7.9). Catalysed by UTP--glucose-1-phosphate uridylyltransferase: Ugp2 (116069662).
  N-Acetyl-alpha-D-glucosamine 1-phosphate => UDP-N-acetyl-alpha-D-glucosamine. UTP + N-Acetyl-alpha-D-glucosamine 1-phosphate <=> Diphosphate + UDP-N-acetyl-alpha-D-glucosamine (R00416, EC 2.7.7.23). Catalysed by UDP-N-acetylglucosamine/UDP-N-acetylgalactosamine diphosphorylase: Uap1l1 (116089813), Uap1 (116103175).

This pathway is O-Antigen nucleotide sugar biosynthesis - Mastomys coucha (southern multimammate mouse).
KEGG pathway mcoc00541
Class: Metabolism > Glycan biosynthesis and metabolism

## Modules complete in this genome
  CMP-Neu5Ac/Neu5Gc biosynthesis, animals, UDP-GlcNAc => CMP-Neu5Ac => CMP-Neu5Gc (M00955)
  GDP-L-Fuc biosynthesis, GDP-Man => GDP-L-Fuc (M01016)
